beta-Alanine metabolism - Mycobacterium shigaense
KEGG pathway mshg00410
Organism: Mycobacterium shigaense (Prokaryotes > Bacteria > Actinomycetota > Mycobacterium)
The steps and any description are KEGG's general ones. This genome's genes are matched to them by orthology.
Class: Metabolism > Metabolism of other amino acids

[Reactions]
  Propanoyl-CoA <=> Propenoyl-CoA. Propanoyl-CoA + Oxygen <=> Propenoyl-CoA + Hydrogen peroxide (R12356, EC 1.3.3.6). Catalysed by acyl-CoA oxidase: MSG_03314.
  Propenoyl-CoA <=> 3-Hydroxypropionyl-CoA. 3-Hydroxypropionyl-CoA <=> Propenoyl-CoA + H2O (R03045, EC 4.2.1.17). Catalysed by enoyl-CoA hydratase: echA17 (MSG_01516), echA12 (MSG_02143), echA14 (MSG_03508), echA8 (MSG_03954); 3-hydroxyacyl-CoA dehydrogenase / enoyl-CoA hydratase / 3-hydroxybutyryl-CoA epimerase: fadB (MSG_04212).
  3-Oxopropanoate => Acetyl-CoA. 3-Oxopropanoate + CoA + NAD+ <=> Acetyl-CoA + CO2 + NADH + H+ (R00705, EC 1.2.1.18, 1.2.1.27). Catalysed by malonate-semialdehyde dehydrogenase (acetylating) / methylmalonate-semialdehyde dehydrogenase: mmsA (MSG_00966).
  3-Oxopropanoate => Acetyl-CoA. 3-Oxopropanoate + CoA + NADP+ <=> Acetyl-CoA + CO2 + NADPH + H+ (R00706, EC 1.2.1.18). Catalysed by malonate-semialdehyde dehydrogenase (acetylating) / methylmalonate-semialdehyde dehydrogenase: mmsA.
  beta-Alanine <=> 3-Oxopropanoate. beta-Alanine + 2-Oxoglutarate <=> 3-Oxopropanoate + L-Glutamate (R00908, EC 2.6.1.19). Catalysed by 4-aminobutyrate aminotransferase / (S)-3-amino-2-methylpropionate transaminase / 5-aminovalerate transaminase: gabT (MSG_01956).
  beta-Alanine => Pantothenate. ATP + (R)-Pantoate + beta-Alanine <=> AMP + Diphosphate + Pantothenate (R02473, EC 6.3.2.1). Catalysed by pantoate--beta-alanine ligase: panC (MSG_04600).
  L-Aspartate => beta-Alanine. L-Aspartate <=> beta-Alanine + CO2 (R00489, EC 4.1.1.11, 4.1.1.15). Catalysed by aspartate 1-decarboxylase: panD (MSG_04599); glutamate decarboxylase: gadB (MSG_01011).
  3-Aminopropanal => beta-Alanine. 3-Aminopropanal + NAD+ + H2O <=> beta-Alanine + NADH + H+ (R00904, EC 1.2.1.3). Catalysed by aldehyde dehydrogenase (NAD+): MSG_00237, MSG_00310, MSG_00415, MSG_03551, MSG_03802, MSG_03871, aldA_2 (MSG_04428).
  4-Aminobutyraldehyde => 4-Aminobutanoate. 4-Aminobutyraldehyde + NAD+ + H2O <=> 4-Aminobutanoate + NADH + H+ (R02549, EC 1.2.1.3). Catalysed by aldehyde dehydrogenase (NAD+): MSG_00237, MSG_00310, MSG_00415, MSG_03551, MSG_03802, MSG_03871, aldA_2.

[Compounds on the reference map, across all species]
Acetyl-CoA; L-Aspartate; Malonyl-CoA; beta-Alanine; Propanoyl-CoA; Uracil; L-Histidine; 3-Oxopropanoate; Spermidine; 4-Aminobutanoate; Malonate; Carnosine; 5,6-Dihydrouracil; 4-Aminobutyraldehyde; Spermine; Propynoate; Pantothenate; Propenoyl-CoA; 1,3-Diaminopropane; 3-Hydroxypropanoate; N-Acetyl-beta-alanine; beta-Alanyl-N(pi)-methyl-L-histidine; beta-Alanyl-CoA; 3-Ureidopropionate; D-4'-Phosphopantothenate; Quinolinate; beta-Alanyl-L-arginine; beta-Alanyl-L-lysine; 3-Aminopropanal; 3-Hydroxypropionyl-CoA; beta-Nitropropanoate; 3-Aminopropiononitrile

[Related pathways]
  Fatty acid biosynthesis; Pyrimidine metabolism; Alanine, aspartate and glutamate metabolism; Arginine and proline metabolism; Cyanoamino acid metabolism; Propanoate metabolism; Pantothenate and CoA biosynthesis
